# Photosynthesis > photophosphorylation > photosystem II > photosynthetic acclimation > non-photochemical quenching (NPQ) > qE/qZ-type quenching > LhcSR-dependent machinery

Organism: Micromonas commoda
Source: MapMan bin assignment (PLAZA 5.0)

Photosynthesis > photophosphorylation > photosystem II > photosynthetic acclimation > non-photochemical quenching (NPQ) > qE/qZ-type quenching > LhcSR-dependent machinery > light stress-responsive protein (LhcSR) (2):
MCO07G575, MCO08G134

Identifier: 1.1.1.5.3.1.3
Parent bin: Photosynthesis > photophosphorylation > photosystem II > photosynthetic acclimation > non-photochemical quenching (NPQ) > qE/qZ-type quenching
Child terms with annotated genes: Photosynthesis > photophosphorylation > photosystem II > photosynthetic acclimation > non-photochemical quenching (NPQ) > qE/qZ-type quenching > LhcSR-dependent machinery > light stress-responsive protein (LhcSR) (2)
